L-valine degradation in Mycobacterium pseudokansasii

Class: Amino-acid degradation. Proteins placed by automatic annotation (unreviewed entries).

Member: 3-hydroxyisobutyrate dehydrogenase (EC 1.1.1.31). Genes: mmsB (LAUMK142_01028, A0A498QRU8)
  3-hydroxy-2-methylpropanoate + NAD(+) = 2-methyl-3-oxopropanoate + NADH + H(+) [RHEA:17681]
